Organism: Haloferax litoreum. Proteins placed by automatic annotation (unreviewed entries).

Sub-pathway: (S)-malate from fumarate
Step 1 of 1: fumarate hydratase (EC 4.2.1.2). Genes: fumC (GJR96_11490, A0A6A8GGT6)
  (S)-malate = fumarate + H2O [RHEA:12460]

Sub-pathway: isocitrate from oxaloacetate
Step 1 of 2: citrate synthase (unknown stereospecificity) (EC 2.3.3.16); citrate (Si)-synthase (EC 2.3.3.1). Genes: GJR96_03125 (A0A6A8GDK2)
  oxaloacetate + acetyl-CoA + H2O = citrate + CoA + H(+) [RHEA:16845]

Sub-pathway: succinate from succinyl-CoA (ligase route)
Step 1 of 1: succinate--CoA ligase (ADP-forming) (EC 6.2.1.5); succinate--CoA ligase (GDP-forming) (EC 6.2.1.4). Genes: sucD (GJR96_08880, A0A6A8GFY1), sucC (GJR96_08885, A0A6A8GGS7)
  succinate + ATP + CoA = succinyl-CoA + ADP + phosphate [RHEA:17661]
  GTP + succinate + CoA = succinyl-CoA + GDP + phosphate [RHEA:22120]

Pathway: tricarboxylic acid cycle (carbohydrate metabolism) in Haloferax litoreum.
